# Vesicle trafficking > post-Golgi trafficking > vacuolar protein sorting > regulatory factor (COV1)

Organism: Glycine max
Source: MapMan bin assignment (PLAZA 5.0)

Genes assigned to this bin (5):
- LOC100804577 (protein LIKE COV 3)
- LOC100801920 (protein LIKE COV 2)
- LOC100305375 (uncharacterized LOC100305375)
- LOC100800188 (protein LIKE COV 1)
- LOC100792693 (uncharacterized LOC100792693)

Identifier: 22.3.3.3
Parent bin: Vesicle trafficking > post-Golgi trafficking > vacuolar protein sorting
